A KEGG organism pathway
Organism: Methanococcoides orientis (Prokaryotes > Archaea > Methanobacteriota > Methanococcoides)
Projected from a reference pathway through KEGG orthologs, so not all of it need apply to this organism.

Genes:
J7W08_06095: transcription initiation factor IIB [K03124]
J7W08_08990: TATA-box-binding protein [K03120]
J7W08_03370: transcription factor [K03136]
J7W08_09350: ATP-dependent DNA helicase [K10844; EC 5.6.2.3]

Name of this pathway: Basal transcription factors - Methanococcoides orientis
KEGG pathway melo03022
Class: Genetic Information Processing > Transcription
